Organism: Colwellia ponticola. Proteins placed by automatic annotation (unreviewed entries).

Sub-pathway: pyridoxine 5'-phosphate from D-erythrose 4-phosphate
Step 1 of 5: erythrose-4-phosphate dehydrogenase (EC 1.2.1.72). Genes: epd (FCS21_14925, A0A8H2JJD9)
  D-erythrose 4-phosphate + NAD(+) + H2O = 4-phospho-D-erythronate + NADH + 2 H(+) [RHEA:12056]
Step 2 of 5: 4-phosphoerythronate dehydrogenase (EC 1.1.1.290). Genes: pdxB (FCS21_14100, A0A8H2JK45)
  4-phospho-D-erythronate + NAD(+) = (R)-3-hydroxy-2-oxo-4-phosphooxybutanoate + NADH + H(+) [RHEA:18829]
Step 3 of 5: phosphoserine transaminase (EC 2.6.1.52). Genes: serC (FCS21_12855, A0A8H2JJL0)
  4-(phosphooxy)-L-threonine + 2-oxoglutarate = (R)-3-hydroxy-2-oxo-4-phosphooxybutanoate + L-glutamate [RHEA:16573]
  O-phospho-L-serine + 2-oxoglutarate = 3-phosphooxypyruvate + L-glutamate [RHEA:14329]
Step 4 of 5: 4-hydroxythreonine-4-phosphate dehydrogenase (EC 1.1.1.262). Genes: pdxA (FCS21_02170, A0A8H2JNM8)
  4-(phosphooxy)-L-threonine + NAD(+) = 3-amino-2-oxopropyl phosphate + CO2 + NADH [RHEA:32275]
Step 5 of 5: pyridoxine 5'-phosphate synthase (EC 2.6.99.2). Genes: pdxJ (FCS21_00305, A0A8H2JNK3)
  3-amino-2-oxopropyl phosphate + 1-deoxy-D-xylulose 5-phosphate = pyridoxine 5'-phosphate + phosphate + 2 H2O + H(+) [RHEA:15265]

Pathway: pyridoxine 5'-phosphate biosynthesis (cofactor biosynthesis) in Colwellia ponticola.
